Organism: Homo sapiens
Category: Drug Action

## Reactions among these elements
1. L-Tryptophan + Tetrahydrobiopterin + Oxygen => 5-Hydroxy-L-tryptophan + 4a-Hydroxytetrahydrobiopterin; catalyst: Tryptophan 5-hydroxylase 1 (TPH1)
2. 5-Hydroxy-L-tryptophan => Serotonin + Carbon dioxide; catalyst: Aromatic-L-amino-acid decarboxylase (DDC)

## Proteins
5-hydroxytryptamine receptor 2A (HTR2A, P28223); 5-hydroxytryptamine receptor 2B (HTR2B, P41595); 5-hydroxytryptamine receptor 2C (HTR2C, P28335); Sodium-dependent serotonin transporter (SLC6A4, P31645); Guanine nucleotide-binding protein G(i) subunit alpha-1 (GNAI1, P63096); Guanine nucleotide-binding protein G(I)/G(S)/G(T) subunit beta-1 (GNB1, P62873); Synaptic vesicular amine transporter (SLC18A2, Q05940); Multidrug resistance protein 1 (ABCB1, P08183); Tryptophan 5-hydroxylase 1 (TPH1, P17752); Aromatic-L-amino-acid decarboxylase (DDC, P20711); 5-hydroxytryptamine receptor 1A (HTR1A, P08908)

## Genes in the diagram
GNG2

## Compounds and other labels in the diagram
4a-Hydroxytetrahydrobiopterin; 5-Hydroxy-L-tryptophan; Activation; Carbon dioxide; L-Tryptophan; Oxygen; Pyridoxal 5'-phosphate; Serotonin; Sodium; Tetrahydrobiopterin; Trazodone

## Description
Trazodone is triazolopyridine derivative from the serotonin receptor antagonists and reuptake inhibitors (SARIs) class of antidepressants with comparable efficacy to other drugs such as tricyclic antidepressants (TCAs), selective serotonin reuptake inhibitors (SSRIs), and serotonin-norepinephrine receptor inhibitor (SNRIs) in the treatment of depression. A unique feature of this drug is that it does not promote the anxiety symptoms, sexual symptoms, or insomnia, which are commonly associated with SSRI and SNRI therapy. Trazodone inhibits the reuptake of serotonin and block both histamine and alpha-1-adrenergic receptors. Other mechanisms that may occur include antagonism at serotonin 5-HT1a, 5-HT1c, and 5-HT2 receptor subtypes.

## References
PMID 29262060, PMID 29126136, PMID 19741567

Pathway: Trazodone mechanism of Action Action Pathway (PW127996)